DNA damage response > DNA damage sensing and signalling > ATM pathway > MRN damage sensor complex
Solanum lycopersicum, MapMan bin assignment (MapMan store resource 539)

Identifier: 14.1.1.1
Parent bin: DNA damage response > DNA damage sensing and signalling > ATM pathway
Child terms with annotated genes: DNA damage response > DNA damage sensing and signalling > ATM pathway > MRN damage sensor complex > component RAD50 (1); DNA damage response > DNA damage sensing and signalling > ATM pathway > MRN damage sensor complex > component NBS1 (1)

DNA damage response > DNA damage sensing and signalling > ATM pathway > MRN damage sensor complex > component RAD50 (1):
- LOC101256382 (DNA repair protein RAD50)

DNA damage response > DNA damage sensing and signalling > ATM pathway > MRN damage sensor complex > component NBS1 (1):
Solyc02g081520
